Organism: Psychrobacter aquaticus CMS 56. Proteins placed by automatic annotation (unreviewed entries).

Sub-pathway: UDP-N-acetyl-alpha-D-glucosamine from N-acetyl-alpha-D-glucosamine 1-phosphate
Step 1 of 1: UDP-N-acetylglucosamine diphosphorylase (EC 2.7.7.23); glucosamine-1-phosphate N-acetyltransferase (EC 2.3.1.157). Genes: glmU (M917_0225, U4TEY7)
  N-acetyl-alpha-D-glucosamine 1-phosphate + UTP + H(+) = UDP-N-acetyl-alpha-D-glucosamine + diphosphate [RHEA:13509]
  alpha-D-glucosamine 1-phosphate + acetyl-CoA = N-acetyl-alpha-D-glucosamine 1-phosphate + CoA + H(+) [RHEA:13725]

Pathway: UDP-N-acetyl-alpha-D-glucosamine biosynthesis (nucleotide-sugar biosynthesis) in Psychrobacter aquaticus CMS 56.
